# Benzoate degradation - Prevotella histicola
KEGG pathway phis00362
Organism: Prevotella histicola (Prokaryotes > Bacteria > Bacteroidota > Prevotella)
The steps and any description are KEGG's general ones. This genome's genes are matched to them by orthology.
Only part of this genome's gene assignments is listed here.
Class: Metabolism > Xenobiotics biodegradation and metabolism

## Reactions
* Glutaconyl-1-CoA => Crotonoyl-CoA. Glutaconyl-1-CoA <=> Crotonoyl-CoA + CO2 (R03028, EC 1.3.8.6, 7.2.4.5). Catalysed by glutaconyl-CoA/methylmalonyl-CoA decarboxylase subunit gamma: J5A62_04410.
